Organism: Vibrio fortis. Proteins placed by automatic annotation (unreviewed entries).

Sub-pathway: pyridoxine 5'-phosphate from D-erythrose 4-phosphate
Step 1 of 5: erythrose-4-phosphate dehydrogenase (EC 1.2.1.72). Genes: gapA (VFDL14_00825, A0A066URS0)
  D-erythrose 4-phosphate + NAD(+) + H2O = 4-phospho-D-erythronate + NADH + 2 H(+) [RHEA:12056]
Step 2 of 5: 4-phosphoerythronate dehydrogenase (EC 1.1.1.290). Genes: pdxB (VFDL14_01450, A0A066UUA3)
  4-phospho-D-erythronate + NAD(+) = (R)-3-hydroxy-2-oxo-4-phosphooxybutanoate + NADH + H(+) [RHEA:18829]
Step 3 of 5: phosphoserine transaminase (EC 2.6.1.52). Genes: serC (VFDL14_03330, A0A066UV52)
  4-(phosphooxy)-L-threonine + 2-oxoglutarate = (R)-3-hydroxy-2-oxo-4-phosphooxybutanoate + L-glutamate [RHEA:16573]
  O-phospho-L-serine + 2-oxoglutarate = 3-phosphooxypyruvate + L-glutamate [RHEA:14329]
Step 4 of 5: 4-hydroxythreonine-4-phosphate dehydrogenase (EC 1.1.1.262). Genes: pdxA (VFDL14_08820, A0A066UI88)
  4-(phosphooxy)-L-threonine + NAD(+) = 3-amino-2-oxopropyl phosphate + CO2 + NADH [RHEA:32275]
Step 5 of 5: pyridoxine 5'-phosphate synthase (EC 2.6.99.2). Genes: pdxJ (VFDL14_00680, A0A066UQM7)
  3-amino-2-oxopropyl phosphate + 1-deoxy-D-xylulose 5-phosphate = pyridoxine 5'-phosphate + phosphate + 2 H2O + H(+) [RHEA:15265]

Pathway: pyridoxine 5'-phosphate biosynthesis (cofactor biosynthesis) in Vibrio fortis.
